498199.7 (emmamglass/ProbioticsAndWomensHealth): Glycolysis / Gluconeogenesis
Organism: Dietzia cercidiphylli
28 reactions and 63 genes.
The model file names no subsystems; reactions are grouped by the subsystem or pathway that their identifiers have in BiGG, VMH, KEGG or MetaCyc, so a group may be only a fragment of its pathway.
Gene identifiers with a prefix, such as vff:VITFI_CDS0063, appear to be sequence matches in KEGG and can belong to other species.

1. 2-Phospho-D-glycerate 2,3-phosphomutase, EC 5.4.2.1, 5.4.2.11, 5.4.2.12
   3-Phosphoglycerate ⇌ 2-Phospho-D-glycerate  (cytosol)
   Genes: vff:VITFI_CDS0063 or mph:MLP_17010 or pseh:XF36_26550 or diz:CT688_13695 or serw:FY030_15480

2. 14-3-2-protein, EC 4.2.1.11
   2-Phospho-D-glycerate ⇌ Phosphoenolpyruvate + H2O  (cytosol)
   Genes: pfla:Pflav_081640 or dpc:A6048_11065

3. Gtp:Oxaloacetate Carboxy-Lyase (Adding Gtp;Phosphoenolpyruvate-Forming), EC 4.1.1.32
   Oxaloacetate + GTP ⇌ CO2 + GDP + Phosphoenolpyruvate  (cytosol)
   Genes: dpc:A6048_15585

4. ATP:pyruvate 2-O-phosphotransferase, EC 2.7.1.40
   ADP + Phosphoenolpyruvate + H+ ⇌ ATP + Pyruvate  (cytosol)
   Genes: diz:CT688_06920 or dpc:A6048_01340

5. pyruvate dehydrogenase E1 component alpha subunit, EC 1.2.4.1, 2.2.1.6, 4.1.1.1
   Pyruvate + TPP + H+ → CO2 + 2-Hydroxyethyl-ThPP  (cytosol)
   Genes: dpc:A6048_12820 or diz:CT688_09435 or diz:CT688_09440 or dpc:A6048_05965 or diz:CT688_00825

6. 2-(alpha-Hydroxyethyl)thiamine diphosphate:lipoamide, EC 1.2.4.1
   Lipoamide + 2-Hydroxyethyl-ThPP ⇌ TPP + S-Acetyldihydrolipoamide  (cytosol)
   Genes: dpc:A6048_05965 or diz:CT688_00825

7. DIHYDLIPACETRANS-RXN, EC 2.3.1.12
   Acetyl-CoA + Dihydrolipoamide ⇌ S-Acetyldihydrolipoamide + CoA  (cytosol)
   Genes: metr:BSY238_1331 or abf:AMK58_18310

8. pyruvate synthase, EC 1.2.7.-, 1.2.7.1
   CoA + Pyruvate + 2 Oxidizedferredoxin ⇌ CO2 + Acetyl-CoA + H+ + 2 Reducedferredoxin  (cytosol)
   Genes: dpc:A6048_02480 or dpc:A6048_02485

9. Acetate--Coa Ligase (Adp-Forming), EC 6.2.1.13
   ATP + CoA + Acetate ⇌ ADP + Phosphate + Acetyl-CoA  (cytosol)
   Genes: tag:Tagg_0726

10. (S)-Lactate:NAD+ oxidoreductase, EC 1.1.1.27
   NAD + L-Lactate ⇌ NADH + Pyruvate + H+  (cytosol)
   Genes: diz:CT688_04200

11. Phosphoglucomutase, EC 5.4.2.2, 5.4.2.5
   Glucose-1-phosphate ⇌ D-glucose-6-phosphate  (cytosol)
   Genes: salx:SALLE_v1c03860

12. Glucose-6-Phosphate Isomerase, EC 5.1.3.15, 5.3.1.9
   D-glucose-6-phosphate ⇌ beta-D-Glucose 6-phosphate  (cytosol)
   Genes: diz:CT688_11490 or dpc:A6048_12070 or fra:Francci3_0753 or bcw:Q7M_741

13. Glucose-6-Phosphate Isomerase, EC 5.3.1.9
   beta-D-Glucose 6-phosphate ⇌ D-fructose-6-phosphate  (cytosol)
   Genes: diz:CT688_11490 or dpc:A6048_12070 or fra:Francci3_0753 or bcw:Q7M_741

14. Enzyme N6-(Dihydrolipoyl)Lysine:Nad+ Oxidoreductase; Dihydrolipoyl Dehydrogenase, EC 1.8.1.4
   Dihydrolipoamide-E + NAD ⇌ Enzyme N6-(lipoyl)lysine + NADH + H+  (cytosol)
   Genes: opr:Ocepr_1753 or sacc:EYD13_11790 or lic:LIC_11803 or cthm:CFE_2278

15. ALCOHOL-DEHYDROG-RXN, EC 1.1.1.1, 1.1.1.71
   Ethanol + NAD ⇌ NADH + H+ + Acetaldehyde  (cytosol)
   Genes: msal:DSM43276_04508 or dpc:A6048_01145 or ncl:C5F47_08205 or esi:Exig_1536 or msm:MSMEG_6616 or mthn:4412656_03991 or mhos:CXR34_00700 or rha:RHA1_ro11170 or rpb:RPB_1148 or diz:CT688_01075 or toy:FO059_07865

16. Aldehyde Dehydrogenase, Putative (Aldh), EC 1.2.1.3, 1.2.1.5
   Acetaldehyde + H2O + NAD ⇌ NADH + Acetate + 2 H+  (cytosol)
   Genes: sld:T261_0279 or dpc:A6048_04870 or diz:CT688_14905 or gav:C5O27_07060 or dpc:A6048_12615 or cad:Curi_c27520

17. Acetyl-Coa Synthetase, EC 6.2.1.1
   ATP + CoA + Acetate → PPi + AMP + Acetyl-CoA + H+  (cytosol)
   Genes: mrb:Mrub_1301 or dpc:A6048_03540 or dpc:A6048_02405 or rch:RUM_09930 or diz:CT688_13435 or dpc:A6048_12565

18. Aldehyde Dehydrogenase, Putative / Antiquitin, Putative, EC 1.2.1.3, 1.2.1.4, 1.2.1.5
   H2O + NADP + Acetaldehyde ⇌ NADPH + Acetate + 2 H+  (cytosol)
   Genes: dpc:A6048_01165

19. Itp:Oxaloacetate Carboxy-Lyase (Adding Itp; Phosphoenolpyruvate-Forming), EC 4.1.1.32
   Oxaloacetate + ITP → CO2 + Phosphoenolpyruvate + IDP  (cytosol)
   Genes: dpc:A6048_15585

20. 3-PGK, EC 2.7.2.3
   ATP + 3-Phosphoglycerate ⇌ ADP + 1,3-Bisphospho-D-glycerate  (cytosol)
   Genes: dpc:A6048_08535

21. 3-phosphoglyceraldehyde dehydrogenase, EC 1.2.1.12, 1.2.1.59
   NAD + Phosphate + Glyceraldehyde3-phosphate ⇌ NADH + H+ + 1,3-Bisphospho-D-glycerate  (cytosol)
   Genes: dit:C3V38_14105

22. RXN-6182, EC 5.3.1.9
   6-O-phosphonato-alpha-D-glucopyranose ⇌ 6-O-phosphonato-beta-D-fructofuranose  (cytosol)
   Genes: diz:CT688_11490 or dpc:A6048_12070 or fra:Francci3_0753 or bcw:Q7M_741

23. 6-phosphofructokinase, EC 2.7.1.11
   ATP + 6-O-phosphonato-beta-D-fructofuranose ⇌ ADP + H+ + 1,6-di-O-phosphonato-beta-D-fructofuranose  (cytosol)
   Genes: dpc:A6048_09690

24. 1,6-Diphosphofructose aldolase, EC 4.1.2.13
   1,6-di-O-phosphonato-beta-D-fructofuranose ⇌ Glycerone-phosphate + Glyceraldehyde3-phosphate  (cytosol)
   Genes: dpc:A6048_14965

25. Triosephosphate Isomerase, EC 5.3.1.1
   Glyceraldehyde3-phosphate ⇌ Glycerone-phosphate  (cytosol)
   Genes: dpc:A6048_08530 or salr:FQU85_08820

26. D-fructose 1,6-diphosphatase, EC 3.1.3.11
   H2O + 1,6-di-O-phosphonato-beta-D-fructofuranose ⇌ Phosphate + 6-O-phosphonato-beta-D-fructofuranose  (cytosol)
   Genes: diz:CT688_10175

27. Alpha-D-Glucose-1-Phosphate Phosphohydrolase, EC 3.1.3.10
   H2O + Glucose-1-phosphate → Phosphate + ALPHA-D-GLUCOSE  (cytosol)
   Genes: ngv:CDO52_24030

28. Aldose 1-epimerase, EC 5.1.3.3
   D-Glucose ⇌ beta-D-Glucose  (cytosol)
   Genes: pdn:HMPREF9137_1999

Genes: mrb:Mrub_1301, dpc:A6048_03540, dpc:A6048_02405, rch:RUM_09930, diz:CT688_13435, dpc:A6048_12565, sld:T261_0279, dpc:A6048_04870, diz:CT688_14905, gav:C5O27_07060, dpc:A6048_12615, cad:Curi_c27520, pfla:Pflav_081640, dpc:A6048_11065, vff:VITFI_CDS0063, mph:MLP_17010, pseh:XF36_26550, diz:CT688_13695, serw:FY030_15480, dpc:A6048_14965, tag:Tagg_0726, salx:SALLE_v1c03860, dpc:A6048_12820, diz:CT688_09435, diz:CT688_09440, dpc:A6048_05965, diz:CT688_00825, opr:Ocepr_1753, sacc:EYD13_11790, lic:LIC_11803, cthm:CFE_2278, msal:DSM43276_04508, dpc:A6048_01145, ncl:C5F47_08205, esi:Exig_1536, msm:MSMEG_6616, mthn:4412656_03991, mhos:CXR34_00700, rha:RHA1_ro11170, rpb:RPB_1148, diz:CT688_01075, toy:FO059_07865, metr:BSY238_1331, abf:AMK58_18310, dpc:A6048_15585, diz:CT688_06920, dpc:A6048_01340, dpc:A6048_08530, salr:FQU85_08820, dpc:A6048_01165, dpc:A6048_09690, dpc:A6048_08535, diz:CT688_11490, dpc:A6048_12070, fra:Francci3_0753, bcw:Q7M_741, diz:CT688_10175, dit:C3V38_14105, ngv:CDO52_24030, dpc:A6048_02480, dpc:A6048_02485, pdn:HMPREF9137_1999, diz:CT688_04200